Polypeptide chain elongation in Methylophilus rhizosphaerae

Class: Protein biosynthesis. Proteins placed by automatic annotation (unreviewed entries).

Other members. Genes: efp (SAMN05192566_1124, A0A1G9BDG3)
